A KEGG organism pathway
Organism: Campylobacter novaezeelandiae (Prokaryotes > Bacteria > Campylobacterota > Campylobacter)
The steps and any description are KEGG's general ones. This genome's genes are matched to them by orthology.
Only part of this genome's gene assignments is listed here.

## Reactions
  N-(5'-Phospho-D-1'-ribulosylformimino)-5-amino-1-(5''-phospho-D-ribosyl)-4-imidazolecarboxamide => D-erythro-1-(Imidazol-4-yl)glycerol 3-phosphate. N-(5'-Phospho-D-1'-ribulosylformimino)-5-amino-1-(5''-phospho-D-ribosyl)-4-imidazolecarboxamide + L-Glutamine <=> D-erythro-1-(Imidazol-4-yl)glycerol 3-phosphate + 1-(5'-Phosphoribosyl)-5-amino-4-imidazolecarboxamide + L-Glutamate (R04558, EC 4.3.2.10). Catalysed by imidazole glycerol-phosphate synthase subunit HisF: wbuZ (CNZW441b_1303); imidazole glycerol-phosphate synthase subunit HisH: wbuY (CNZW441b_1302).

This pathway is Histidine metabolism - Campylobacter novaezeelandiae.
KEGG pathway cnv00340
Class: Metabolism > Amino acid metabolism
